Cell cycle organisation > mitosis and meiosis > metaphase to anaphase transition > Anaphase-Promoting Complex/Cyclosome (APC/C)-dependent ubiquitination > APC/C E3 ubiquitin protein ligase complex > arc lamp subcomplex > component APC7
Setaria viridis, MapMan bin assignment (PLAZA 5.0)

Identifier: 13.3.3.1.1.2.3
Parent bin: Cell cycle organisation > mitosis and meiosis > metaphase to anaphase transition > Anaphase-Promoting Complex/Cyclosome (APC/C)-dependent ubiquitination > APC/C E3 ubiquitin protein ligase complex > arc lamp subcomplex

Genes assigned to this bin (1):
- LOC117848282 (anaphase-promoting complex subunit 7)
